One subsystem of EMBL GEMs Salegentibacter flavus DSM 17794, a genome-scale metabolic model of Salegentibacter flavus DSM 17794: 18 reactions and 6 genes.
The model file names no subsystems; reactions are grouped by the subsystem or pathway that their identifiers have in BiGG, VMH, KEGG or MetaCyc, so a group may be only a fragment of its pathway.

reaction | equation | compartment | EC | gene rule | PMID
Fatty acid (dodecanoate) transport via facilitated irreversible diffusion (extracellular to periplasm) | Dodecanoate (n-C12:0) [extracellular space] -> Dodecanoate (n-C12:0) [periplasm] | several | - | WP_093404745.1 | -
Fe(III)hydroxamine transport via ton system (extracellular) | Fe(III)hydroxamate [extracellular space] + H+ [periplasm] -> H+ [cytosol] + Fe(III)hydroxamate [periplasm] | several | - | - | -
Fe-enterobactin transport via ton system (extracellular) | Fe-enterobactin [extracellular space] + H+ [periplasm] -> H+ [cytosol] + Fe-enterobactin [periplasm] | several | - | - | -
Guanine transport via diffusion (extracellular to periplasm) | Guanine [extracellular space] <-> Guanine [periplasm] | several | - | WP_093404464.1 or WP_093409307.1 | -
Hexadecanoate transport via facilitated irreversible diffusion (extracellular to periplasm) | Hexadecanoate (n-C16:0) [extracellular space] -> Hexadecanoate (n-C16:0) [periplasm] | several | - | WP_093404745.1 | -
Hexadecenoate transport via facilitated irreversible diffusion (extracellular to periplasm) | Hexadecenoate (n-C16:1) [extracellular space] -> Hexadecenoate (n-C16:1) [periplasm] | several | - | WP_093404745.1 | -
Isobutyrate transport via diffusion (extracellular to periplasm) | Isobutyrate [extracellular space] <-> Isobutyrate [periplasm] | several | - | WP_093404464.1 or WP_093409307.1 | -
KDO(2)-lipid IV A transport via vector (periplasm to extracellular) | KDO(2)-lipid IV(A) [periplasm] -> KDO(2)-lipid IV(A) [extracellular space] | several | - | - | -
Octadecanoate transport via facilitated irreversible diffusion (extracellular to periplasm) | Octadecanoate (n-C18:0) [extracellular space] -> Octadecanoate (n-C18:0) [periplasm] | several | - | WP_093404745.1 | -
Oxalate:Formate antiporter (extracellular to periplasm) | Oxalate [extracellular space] <-> Oxalate [periplasm] | several | - | WP_093404464.1 or WP_093409307.1 | -
Salmochelin S4 Fe III transport via ton system extracellular | H+ [periplasm] + Salmochelin-S4-Fe-III [extracellular space] -> H+ [cytosol] + Salmochelin-S4-Fe-III [periplasm] | several | - | - | -
Toluene  outer membrane porin transport | Toluene [extracellular space] <-> Toluene [periplasm] | several | - | WP_093404464.1 or WP_093404745.1 or WP_093409307.1 | -
Tetradecanoate transport via facilitated irreversible diffusion (extracellular to periplasm) | Tetradecanoate (n-C14:0) [extracellular space] -> Tetradecanoate (n-C14:0) [periplasm] | several | - | WP_093404745.1 | -
Tetradecenoate transport via facilitated irreversible diffusion (extracellular to periplasm) | Tetradecenoate (n-C14:1) [extracellular space] -> Tetradecenoate (n-C14:1) [periplasm] | several | - | WP_093404745.1 | -
Novobiocin transport via diffusion (extracellular to periplasm) | Novobiocin [extracellular space] <-> Novobiocin [periplasm] | several | - | none (spontaneous) | -
Novobiocin transport via TolC system | H+ [periplasm] + Novobiocin [periplasm] -> H+ [cytosol] + Novobiocin [extracellular space] | several | - | WP_093407874.1 and WP_093409259.1 and WP_093410467.1 | -
Rifampin transport via diffusion (extracellular to periplasm) | Rifampin [extracellular space] <-> Rifampin [periplasm] | several | - | none (spontaneous) | -
Rifampin transport via TolC system | H+ [periplasm] + Rifampin [periplasm] -> H+ [cytosol] + Rifampin [extracellular space] | several | - | WP_093407874.1 and WP_093409259.1 and WP_093410467.1 | -

Genes: WP_093404745.1, WP_093404464.1, WP_093409307.1, WP_093407874.1, WP_093409259.1, WP_093410467.1

Subsystem: Transport, Outer Membrane